Organism: Fragaria vesca
Source: MapMan bin assignment (PLAZA 5.0)

Component mtRPL1 (1):
FvH4_6g27601

Component mtRPL10 or psRPL10 (1):
FvH4_2g21340

Component mtRPL11 (1):
FvH4_1g10230

Component mtRPL13 (2):
FvH4_6g53020, FvH4_4g11850

Component mtRPL14 (1):
FvH4_2g09650

Component mtRPL15 (1):
FvH4_3g30590

Component mtRPL17 (1):
FvH4_3g14560

Component mtRPL18 (1):
FvH4_1g25940

Component mtRPL19 (1):
FvH4_5g06380

Component mtRPL20 (1):
FvH4_3g14110

Component mtRPL21 (1):
FvH4_3g09190

Component mtRPL22 (2):
FvH4_6g20730, FvH4_4g00560

Component mtRPL23 (1):
FvH4_1g20880

Component mtRPL24 (2):
FvH4_2g22413, FvH4_2g23200

Component mtRPL27 (2):
FvH4_2g08800, FvH4_4g12570

Component mtRPL28 (2):
FvH4_7g03740, FvH4_2g36661

Component mtRPL29 (1):
FvH4_5g16620

Component mtRPL30 (2):
FvH4_6g04610, FvH4_6g42460

Component mtRPL33 (2):
FvH4_4g16940, FvH4_7g00350

Component mtRPL36 (1):
FvH4_1g03150

Component mtRPL2-C-terminal (1):
FvH4_3g23010

Component mtRPL3 (1):
FvH4_4g21510

Component mtRPL4 (1):
FvH4_3g01410

Component mtRPL5 (1):
FvH4_3g34030

Component mtRPL6 (2):
FvH4_5g39530, FvH4_2g13340

Component mtRPL7/L12 (5):
FvH4_5g05340, FvH4_2g11030, FvH4_1g12480, FvH4_5g26350, FvH4_3g12640

Component mtRPL9 (1):
FvH4_7g32000

MapMan bin: Protein biosynthesis > organelle machinery > mitochondrial ribosome > large ribosomal subunit proteome
Identifier: 17.7.1.1
Parent bin: Protein biosynthesis > organelle machinery > mitochondrial ribosome
Child terms with annotated genes: Protein biosynthesis > organelle machinery > mitochondrial ribosome > large ribosomal subunit proteome > component mtRPL1 (1); Protein biosynthesis > organelle machinery > mitochondrial ribosome > large ribosomal subunit proteome > component mtRPL10 or psRPL10 (1); Protein biosynthesis > organelle machinery > mitochondrial ribosome > large ribosomal subunit proteome > component mtRPL11 (1); Protein biosynthesis > organelle machinery > mitochondrial ribosome > large ribosomal subunit proteome > component mtRPL13 (2); Protein biosynthesis > organelle machinery > mitochondrial ribosome > large ribosomal subunit proteome > component mtRPL14 (1); Protein biosynthesis > organelle machinery > mitochondrial ribosome > large ribosomal subunit proteome > component mtRPL15 (1); Protein biosynthesis > organelle machinery > mitochondrial ribosome > large ribosomal subunit proteome > component mtRPL17 (1); Protein biosynthesis > organelle machinery > mitochondrial ribosome > large ribosomal subunit proteome > component mtRPL18 (1); Protein biosynthesis > organelle machinery > mitochondrial ribosome > large ribosomal subunit proteome > component mtRPL19 (1); Protein biosynthesis > organelle machinery > mitochondrial ribosome > large ribosomal subunit proteome > component mtRPL20 (1); Protein biosynthesis > organelle machinery > mitochondrial ribosome > large ribosomal subunit proteome > component mtRPL21 (1); Protein biosynthesis > organelle machinery > mitochondrial ribosome > large ribosomal subunit proteome > component mtRPL22 (2); Protein biosynthesis > organelle machinery > mitochondrial ribosome > large ribosomal subunit proteome > component mtRPL23 (1); Protein biosynthesis > organelle machinery > mitochondrial ribosome > large ribosomal subunit proteome > component mtRPL24 (2); Protein biosynthesis > organelle machinery > mitochondrial ribosome > large ribosomal subunit proteome > component mtRPL27 (2); Protein biosynthesis > organelle machinery > mitochondrial ribosome > large ribosomal subunit proteome > component mtRPL28 (2); Protein biosynthesis > organelle machinery > mitochondrial ribosome > large ribosomal subunit proteome > component mtRPL29 (1); Protein biosynthesis > organelle machinery > mitochondrial ribosome > large ribosomal subunit proteome > component mtRPL30 (2); Protein biosynthesis > organelle machinery > mitochondrial ribosome > large ribosomal subunit proteome > component mtRPL33 (2); Protein biosynthesis > organelle machinery > mitochondrial ribosome > large ribosomal subunit proteome > component mtRPL36 (1); Protein biosynthesis > organelle machinery > mitochondrial ribosome > large ribosomal subunit proteome > component mtRPL2-C-terminal (1); Protein biosynthesis > organelle machinery > mitochondrial ribosome > large ribosomal subunit proteome > component mtRPL3 (1); Protein biosynthesis > organelle machinery > mitochondrial ribosome > large ribosomal subunit proteome > component mtRPL4 (1); Protein biosynthesis > organelle machinery > mitochondrial ribosome > large ribosomal subunit proteome > component mtRPL5 (1); Protein biosynthesis > organelle machinery > mitochondrial ribosome > large ribosomal subunit proteome > component mtRPL6 (2); Protein biosynthesis > organelle machinery > mitochondrial ribosome > large ribosomal subunit proteome > component mtRPL7/L12 (5); Protein biosynthesis > organelle machinery > mitochondrial ribosome > large ribosomal subunit proteome > component mtRPL9 (1)
